FAD biosynthesis in Rossellomorea aquimaris

Class: Cofactor biosynthesis. Proteins placed by automatic annotation (unreviewed entries).

Sub-pathway: FAD from FMN
Step 1 of 1: FAD synthase (EC 2.7.7.2); riboflavin kinase (EC 2.7.1.26). Genes: BHE18_06005 (A0A1J6W220)
  FMN + ATP + H(+) = FAD + diphosphate [RHEA:17237]
  riboflavin + ATP = FMN + ADP + H(+) [RHEA:14357]
